EMBL GEMs Silicibacter lacuscaerulensis ITI 1157: Glycine, serine, alanine, and threonine metabolism
Organism: Silicibacter lacuscaerulensis ITI 1157
4 reactions and 4 genes.
The model file names no subsystems; reactions are grouped by the subsystem or pathway that their identifiers have in BiGG, VMH, KEGG or MetaCyc, so a group may be only a fragment of its pathway.

1. Glycine C acetyltransferase  irreversible, EC 2.3.1.37
   L-2-Amino-3-oxobutanoate + Coenzyme A => Acetyl-CoA + Glycine  (cytosol)
   Genes: WP_005979291.1

2. HSDx, EC 1.1.1.3
   L-Homoserine + Nicotinamide adenine dinucleotide <=> L-Aspartate 4-semialdehyde + H+ + Nicotinamide adenine dinucleotide - reduced  (cytosol)
   Genes: WP_005983927.1

3. L-allo-Threonine Aldolase, EC 4.1.2.5
   L-Allo-threonine => Acetaldehyde + Glycine  (cytosol)
   Genes: WP_005981523.1 or WP_005981854.1

4. Threonine aldolase, EC 4.1.2.5
   L-Threonine => Acetaldehyde + Glycine  (cytosol)
   Genes: WP_005981523.1 or WP_005981854.1

Genes: WP_005979291.1, WP_005983927.1, WP_005981523.1, WP_005981854.1